Dimethylallyl diphosphate biosynthesis in Hydrogenophaga aromaticivorans

Class: Isoprenoid biosynthesis. Proteins placed by automatic annotation (unreviewed entries).

Sub-pathway: dimethylallyl diphosphate from (2E)-4-hydroxy-3-methylbutenyl diphosphate
Step 1 of 1: 4-hydroxy-3-methylbut-2-enyl diphosphate reductase (EC 1.17.7.4). Genes: ispH (F3K02_23405, A0A7Y8L0H4)
  dimethylallyl diphosphate + 2 oxidized [2Fe-2S]-[ferredoxin] + H2O = (2E)-4-hydroxy-3-methylbut-2-enyl diphosphate + 2 reduced [2Fe-2S]-[ferredoxin] + 2 H(+) [RHEA:24825]
  isopentenyl diphosphate + 2 oxidized [2Fe-2S]-[ferredoxin] + H2O = (2E)-4-hydroxy-3-methylbut-2-enyl diphosphate + 2 reduced [2Fe-2S]-[ferredoxin] + 2 H(+) [RHEA:24488]
